A KEGG organism pathway
Organism: Staphylococcus parequorum (Prokaryotes > Bacteria > Bacilli > Staphylococcus)
The steps and any description are KEGG's general ones. This genome's genes are matched to them by orthology.
Only part of this genome's gene assignments is listed here.

Reactions
  5-Phospho-alpha-D-ribose 1-diphosphate + L-Glutamine => 5-Phosphoribosylamine. 5-Phosphoribosylamine + Diphosphate + L-Glutamate <=> L-Glutamine + 5-Phospho-alpha-D-ribose 1-diphosphate + H2O (R01072, EC 2.4.2.14). Catalysed by amidophosphoribosyltransferase: purF (AAA453_11500).
  5'-Phosphoribosyl-N-formylglycinamide => 2-(Formamido)-N1-(5'-phosphoribosyl)acetamidine. ATP + 5'-Phosphoribosyl-N-formylglycinamide + L-Glutamine + H2O <=> ADP + Orthophosphate + 2-(Formamido)-N1-(5'-phosphoribosyl)acetamidine + L-Glutamate (R04463, EC 6.3.5.3). Catalysed by phosphoribosylformylglycinamidine synthase subunit PurS: purS (AAA453_11515); phosphoribosylformylglycinamidine synthase subunit PurQ / glutaminase: purQ (AAA453_11510); phosphoribosylformylglycinamidine synthase subunit PurL: purL (AAA453_11505).
  2-(Formamido)-N1-(5'-phosphoribosyl)acetamidine => Aminoimidazole ribotide. ATP + 2-(Formamido)-N1-(5'-phosphoribosyl)acetamidine <=> ADP + Orthophosphate + Aminoimidazole ribotide (R04208, EC 6.3.3.1). Catalysed by phosphoribosylformylglycinamidine cyclo-ligase: purM (AAA453_11495).
  1-(5'-Phosphoribosyl)-5-amino-4-(N-succinocarboxamide)-imidazole <=> 1-(5'-Phosphoribosyl)-5-amino-4-imidazolecarboxamide. 1-(5'-Phosphoribosyl)-5-amino-4-(N-succinocarboxamide)-imidazole <=> Fumarate + 1-(5'-Phosphoribosyl)-5-amino-4-imidazolecarboxamide (R04559, EC 4.3.2.2). Catalysed by adenylosuccinate lyase: purB (AAA453_06550).
  Inosine <=> Hypoxanthine. Inosine + Orthophosphate <=> Hypoxanthine + alpha-D-Ribose 1-phosphate (R01863, EC 2.4.2.1). Catalysed by purine-nucleoside phosphorylase: deoD (AAA453_05850).
  N6-(1,2-Dicarboxyethyl)-AMP => AMP. N6-(1,2-Dicarboxyethyl)-AMP <=> Fumarate + AMP (R01083, EC 4.3.2.2). Catalysed by adenylosuccinate lyase: purB.
  Xanthosine 5'-phosphate => GMP. ATP + Xanthosine 5'-phosphate + Ammonia <=> AMP + Diphosphate + GMP (R01230, EC 6.3.5.2). Catalysed by GMP synthase (glutamine-hydrolysing): guaA (AAA453_00280).
  Xanthosine 5'-phosphate => GMP. ATP + Xanthosine 5'-phosphate + L-Glutamine + H2O <=> AMP + Diphosphate + GMP + L-Glutamate (R01231, EC 6.3.5.2). Catalysed by GMP synthase (glutamine-hydrolysing): guaA.
  Guanosine <=> Guanine. Guanosine + Orthophosphate <=> Guanine + alpha-D-Ribose 1-phosphate (R02147, EC 2.4.2.1). Catalysed by purine-nucleoside phosphorylase: deoD.
  Hypoxanthine => IMP. IMP + Diphosphate <=> Hypoxanthine + 5-Phospho-alpha-D-ribose 1-diphosphate (R01132, EC 2.4.2.8). Catalysed by hypoxanthine phosphoribosyltransferase: hpt (AAA453_14400).
  Adenine <=> Deoxyadenosine. Deoxyadenosine + Orthophosphate <=> Adenine + 2-Deoxy-D-ribose 1-phosphate (R02557, EC 2.4.2.1). Catalysed by purine-nucleoside phosphorylase: deoD.
  Deoxyadenosine => dAMP. ATP + Deoxyadenosine <=> ADP + dAMP (R02089, EC 2.7.1.76). Catalysed by deoxyadenosine/deoxycytidine kinase: AAA453_13735.
  Deoxyinosine <=> Hypoxanthine. Deoxyinosine + Orthophosphate <=> Hypoxanthine + 2-Deoxy-D-ribose 1-phosphate (R02748, EC 2.4.2.1). Catalysed by purine-nucleoside phosphorylase: deoD.
  Adenosine <=> Adenine. Adenosine + Orthophosphate <=> Adenine + alpha-D-Ribose 1-phosphate (R01561, EC 2.4.2.1). Catalysed by purine-nucleoside phosphorylase: deoD.
  Xanthine => Xanthosine 5'-phosphate. Xanthosine 5'-phosphate + Diphosphate <=> Xanthine + 5-Phospho-alpha-D-ribose 1-diphosphate (R02142, EC 2.4.2.22, 2.4.2.8). Catalysed by hypoxanthine phosphoribosyltransferase: hpt; xanthine phosphoribosyltransferase: xpt (AAA453_00295).
  Xanthosine <=> Xanthine. Xanthosine + Orthophosphate <=> Xanthine + alpha-D-Ribose 1-phosphate (R02297, EC 2.4.2.1). Catalysed by purine-nucleoside phosphorylase: deoD.
  Urea => HCO3- + Ammonia. Urea + 2 H2O <=> HCO3- + 2 Ammonia (R13420, EC 3.5.1.5). Catalysed by urease subunit alpha: ureC (AAA453_03205).
  GMP => IMP. IMP + Ammonia + NADP+ <=> GMP + NADPH + H+ (R01134, EC 1.7.1.7). Catalysed by GMP reductase: guaC (AAA453_09840).
  Guanine => GMP. GMP + Diphosphate <=> Guanine + 5-Phospho-alpha-D-ribose 1-diphosphate (R01229, EC 2.4.2.22, 2.4.2.8). Catalysed by hypoxanthine phosphoribosyltransferase: hpt; xanthine phosphoribosyltransferase: xpt.
  N6-Succino-2-amino-2'-deoxyadenylate => dZMP. N6-Succino-2-amino-2'-deoxyadenylate <=> dZMP + Fumarate (R12851, EC 4.3.2.2). Catalysed by adenylosuccinate lyase: purB.
  Deoxyguanosine <=> Guanine. Deoxyguanosine + Orthophosphate <=> Guanine + 2-Deoxy-D-ribose 1-phosphate (R01969, EC 2.4.2.1). Catalysed by purine-nucleoside phosphorylase: deoD.
  alpha-D-Ribose 1-phosphate <=> D-Ribose 5-phosphate (R01057, EC 5.4.2.7). Catalysed by phosphopentomutase: deoB (AAA453_05865).

The pathway described above: Purine metabolism - Staphylococcus parequorum
KEGG pathway spak00230
Class: Metabolism > Nucleotide metabolism

Modules complete in this genome
  De novo purine biosynthesis, PRPP + glutamine => IMP (M00048)
  Adenine ribonucleotide biosynthesis, IMP => ADP,ATP (M00049)
